Organism: Gilliamella bombicola. Proteins placed by automatic annotation (unreviewed entries).

Other members. Genes: GA0061081_10839 (A0A1C4CCL4)

Pathway: sucrose metabolism (glycan biosynthesis) in Gilliamella bombicola.
